MapMan bin: RNA biosynthesis > RNA polymerase II-dependent transcription
Species: Schrenkiella parvula
Database: MapMan bin assignment (PLAZA 5.0)
Identifier: 15.3
Parent bin: RNA biosynthesis
Child terms with annotated genes: RNA biosynthesis > RNA polymerase II-dependent transcription > RNA polymerase-II assembly and nuclear import (5); RNA biosynthesis > RNA polymerase II-dependent transcription > RNA polymerase-II phosphorylation/dephosphorylation (9); RNA biosynthesis > RNA polymerase II-dependent transcription > transcription initiation (38); RNA biosynthesis > RNA polymerase II-dependent transcription > transcription co-activation (83); RNA biosynthesis > RNA polymerase II-dependent transcription > transcription elongation (24); RNA biosynthesis > RNA polymerase II-dependent transcription > transcription termination (11); RNA biosynthesis > RNA polymerase II-dependent transcription > upstream transcription pausing (2)

RNA biosynthesis > RNA polymerase II-dependent transcription > RNA polymerase-II assembly and nuclear import (5):
Sp2g06370, Sp2g21220, Sp4g13660, Sp7g09370, Sp7g19970

RNA biosynthesis > RNA polymerase II-dependent transcription > RNA polymerase-II phosphorylation/dephosphorylation (9):
- Sp2g10000
- Sp2g11260
- Sp2g28050
- Sp6g19670
- Sp6g31740
- Sp6g33160
- Sp6g40600
- Sp7g18170
- Sp7g19780

RNA biosynthesis > RNA polymerase II-dependent transcription > transcription initiation (38):
- Sp5g21710
- Sp7g00580
- Sp1g02210
- Sp1g16070
- Sp4g23870
- Sp1g16310
- Sp7g18680
- Sp6g34750
- Sp3g16220
- Sp6g04900
- Sp1g24810
- Sp5g19680
- Sp2g20780
- Sp5g08110
- Sp1g13120
- Sp1g11000
- Sp6g35820
- Sp6g06320
- Sp6g20760
- Sp7g18890
- Sp5g09070
- Sp2g24030
- Sp3g08600
- Sp7g18220
- Sp1g02280
- Sp1g03920
- Sp7g22400
- Sp7g17170
- Sp7g28690
- Sp5g30640
- SpUn0010_0060
- Sp5g24310
- Sp5g28870
- Sp1g06200
- Sp5g09990
- Sp3g10610
- Sp6g24910
- Sp6g38540

RNA biosynthesis > RNA polymerase II-dependent transcription > transcription co-activation (83):
Sp3g06670, Sp4g03530, Sp1g15580, Sp1g41900, Sp1g14580, Sp3g12060, Sp7g14950, Sp3g03590, Sp7g33860, Sp1g20700, Sp1g01660, Sp3g09150, Sp7g32130, Sp2g26700, Sp3g21240, Sp3g32770, Sp1g14070, Sp1g40590, Sp7g29520, Sp2g16670, Sp7g27600, Sp6g00490, Sp6g39510, Sp5g07850, Sp2g10490,
Sp6g39730, Sp6g36230, Sp2g19020, Sp6g28520, Sp7g31620, Sp3g00630, Sp6g24230, Sp6g31410, SpUn0008_0090, Sp2g14070, Sp3g08380, Sp2g29250, SpUn0051_0020, Sp1g10380, Sp3g11650, Sp1g27200, Sp1g28210, Sp1g23950, Sp6g24930, Sp2g07910, Sp3g07480, Sp6g20270, Sp3g26880, Sp2g23220, Sp2g26560,
Sp3g17140, Sp3g01240, Sp1g40960, Sp1g37140, Sp4g30030, Sp1g40740, Sp1g03800, Sp5g09480, Sp3g31350, Sp2g18090, Sp2g16230, Sp5g29160, Sp7g18640, Sp1g22670, Sp3g19410, SpUn0001_0350, Sp1g27050, Sp4g01410, Sp1g41000, Sp5g27470, Sp3g28100, Sp6g04160, Sp2g19010, Sp6g37700, Sp4g11040,
Sp1g41130, Sp6g24470, Sp1g22150, Sp7g29300, Sp6g32670, Sp6g04040, Sp3g31430, Sp2g22380

RNA biosynthesis > RNA polymerase II-dependent transcription > transcription elongation (24):
- Sp1g12090
- Sp1g27800
- Sp1g36410
- Sp2g01330
- Sp2g03480
- Sp2g24400
- Sp2g26760
- Sp3g09500
- Sp3g20360
- Sp3g24670
- Sp3g31820
- Sp4g16540
- Sp4g20900
- Sp5g20200
- Sp5g36040
- Sp6g07430
- Sp6g09600
- Sp6g12400
- Sp6g30340
- Sp6g34300
- Sp7g17720
- Sp7g27640
- Sp7g37340
- SpUn0030_0010

RNA biosynthesis > RNA polymerase II-dependent transcription > transcription termination (11):
Sp1g05000, Sp1g14940, Sp1g21400, Sp1g25130, Sp2g20120, Sp3g00650, Sp3g03470, Sp4g13630, Sp4g14400, Sp4g16470, Sp7g30190

RNA biosynthesis > RNA polymerase II-dependent transcription > upstream transcription pausing (2):
Sp4g05210, Sp6g32170
